EMBL GEMs Amphibacillus xylanus NBRC 15112: Galactose metabolism
Organism: Amphibacillus xylanus NBRC 15112
6 reactions and 4 genes.
The model file names no subsystems; reactions are grouped by the subsystem or pathway that their identifiers have in BiGG, VMH, KEGG or MetaCyc, so a group may be only a fragment of its pathway.

- H2O + Lactose-6-phosphate → D-Glucose + D-Galactose 6-phosphate in the cytosol. 6-phospho-beta-galactosidase, encoded by WP_015010899.1.
- D-Galactose 6-phosphate ⇌ D-Tagatose 6-phosphate in the cytosol. Galactose-6-phosphate isomerase, no gene assigned.
- Alpha-D-Galactose 1-phosphate + H+ + UTP ⇌ Diphosphate + UDPgalactose in the cytosol. Galactose 1 phosphate uridylyltransferase (EC 2.7.7.64), encoded by WP_015010842.1.
- H2O + Raffinose → D-Galactose + Sucrose in the cytosol. Raffinose galactohydrolase (EC 3.2.1.22), encoded by WP_015009288.1.
- H2O + Tryptophanyl-beta-D-glucuronide → D-Glucuronate + H+ + L-Tryptophan in the cytosol. Beta-glucuronidase (tryptophanyl), encoded by WP_015010988.1.
- L-Tryptophan + UDP-D-glucuronate ⇌ UDP + Tryptophanyl-beta-D-glucuronide in the cytosol. Glucuronosyltransferase (tryptophanyl), no gene assigned.

Genes: WP_015010899.1, WP_015010842.1, WP_015010988.1, WP_015009288.1